# Taurine and hypotaurine metabolism - Diaphorobacter aerolatus
KEGG pathway daer00430
Organism: Diaphorobacter aerolatus (Prokaryotes > Bacteria > Betaproteobacteria > Diaphorobacter)
Projected from a reference pathway through KEGG orthologs, so not all of it need apply to this organism.
Class: Metabolism > Metabolism of other amino acids

Reactions
* Acetyl phosphate <=> Acetate. ATP + Acetate <=> ADP + Acetyl phosphate (R00315, EC 2.7.2.1). Catalysed by acetate kinase: H9K75_10770.
* Sulfoacetaldehyde => Acetyl phosphate + Sulfite. Sulfoacetaldehyde + Orthophosphate <=> Acetyl phosphate + Sulfite (R05651, EC 2.3.3.15). Catalysed by sulfoacetaldehyde acetyltransferase: xsc (H9K75_08005).
* Taurine => Sulfoacetaldehyde. Taurine + H2O + 2 Ferricytochrome c <=> Sulfoacetaldehyde + Ammonia + 2 Ferrocytochrome c + 2 H+ (R01685, EC 1.4.2.-). Catalysed by taurine dehydrogenase small subunit: H9K75_07915.
* Taurine => 5-L-Glutamyl-taurine. (5-L-Glutamyl)-peptide + Taurine <=> Peptide + 5-L-Glutamyl-taurine (R01687, EC 2.3.2.2). Catalysed by gamma-glutamyltranspeptidase / glutathione hydrolase: ggt (H9K75_03870), ggt (H9K75_05575), H9K75_10075, ggt (H9K75_17510).
